Organism: Dufourea novaeangliae. Proteins placed by automatic annotation (unreviewed entries).

Sub-pathway: isocitrate from oxaloacetate
Step 1 of 2: citrate synthase (unknown stereospecificity) (EC 2.3.3.16); citrate (Si)-synthase (EC 2.3.3.1). Genes: WN55_01373 (A0A154PEK6)
  oxaloacetate + acetyl-CoA + H2O = citrate + CoA + H(+) [RHEA:16845]
Step 2 of 2: aconitate hydratase (EC 4.2.1.3). Genes: WN55_04530 (A0A154P379)
  citrate = D-threo-isocitrate [RHEA:10336]

Sub-pathway: succinate from succinyl-CoA (ligase route)
Step 1 of 1: succinate--CoA ligase (GDP-forming) (EC 6.2.1.4). Genes: WN55_01978 (A0A154PFB9), WN55_01977 (A0A154PH84), WN55_03141 (A0A154PLF7)
  GTP + succinate + CoA = succinyl-CoA + GDP + phosphate [RHEA:22120]

Sub-pathway: fumarate from succinate (eukaryal route)
Step 1 of 1: succinate dehydrogenase (EC 1.3.5.1). Genes: WN55_00766 (A0A154PCT3), WN55_00429 (A0A154PFS9), WN55_00426 (A0A154PGT1), WN55_02653 (A0A154PHJ6)
  a quinone + succinate = fumarate + a quinol [RHEA:40523]

Not placed at a step:
Other members. Genes: WN55_08651 (A0A154NZJ8)

Pathway: tricarboxylic acid cycle (carbohydrate metabolism) in Dufourea novaeangliae.
